A KEGG organism pathway
Organism: Apteryx rowi (Okarito brown kiwi) (Eukaryotes > Animals > Birds > Palaeognathae)
Derived from the reference map by orthology, which does not show that the pathway is active here.

Reactions:
  L-Cysteine => 3-Sulfino-L-alanine. L-Cysteine + Oxygen <=> 3-Sulfino-L-alanine (R00893, EC 1.13.11.20). Catalysed by cysteine dioxygenase: CDO1 (112967871).
  L-Cysteate => Taurine. L-Cysteate <=> Taurine + CO2 (R01682, EC 4.1.1.15, 4.1.1.29). Catalysed by glutamate decarboxylase: GAD1 (112963922), GAD2 (112966072); sulfinoalanine decarboxylase / aspartate 1-decarboxylase: GADL1 (112965325), 112963148.
  Taurine => 5-L-Glutamyl-taurine. (5-L-Glutamyl)-peptide + Taurine <=> Peptide + 5-L-Glutamyl-taurine (R01687, EC 2.3.2.2). Catalysed by gamma-glutamyltranspeptidase / glutathione hydrolase: 112965803, GGT7 (112968475); gamma-glutamyltranspeptidase / glutathione hydrolase / leukotriene-C4 hydrolase: GGT5 (112970548), GGT1 (112970549).
  Taurine => Taurocholate. Choloyl-CoA + Taurine <=> CoA + Taurocholate (R03720, EC 2.3.1.65). Catalysed by bile acid-CoA:amino acid N-acyltransferase: BAAT (112960829).
  3-Sulfino-L-alanine => Hypotaurine. 3-Sulfino-L-alanine <=> Hypotaurine + CO2 (R02466, EC 4.1.1.15, 4.1.1.29). Catalysed by glutamate decarboxylase: GAD1, GAD2; sulfinoalanine decarboxylase / aspartate 1-decarboxylase: GADL1, 112963148.
  Hypotaurine => Taurine. Hypotaurine + NADPH + H+ + Oxygen <=> Taurine + NADP+ + H2O (R12959, EC 1.8.1.-). Catalysed by dimethylaniline monooxygenase (N-oxide forming) / hypotaurine monooxygenase: 112976419, FMO4 (112976420), 112977144, 112977165.

Compounds on the reference map, across all species:
Pyruvate; Acetyl-CoA; L-Glutamate; 2-Oxoglutarate; Acetate; L-Alanine; Acetaldehyde; Sulfite; L-Cysteine; Acetyl phosphate; Taurine; L-Cysteate; Hypotaurine; Sulfoacetaldehyde; 3-Sulfino-L-alanine; Cysteamine; Taurocyamine; N-Phosphotaurocyamine; Taurocholate; 2-Hydroxyethanesulfonate; 5-L-Glutamyl-taurine; Aminoacetaldehyde; Sulfoacetate; Sulfoacetyl-CoA

The pathway described above: Taurine and hypotaurine metabolism - Apteryx rowi (Okarito brown kiwi)
KEGG pathway arow00430
Class: Metabolism > Metabolism of other amino acids

Related pathways:
  Cysteine and methionine metabolism; Glutathione metabolism; Pyruvate metabolism; Sulfur metabolism
